Purine nucleoside salvage in Poecilia reticulata

Class: Purine metabolism. Proteins placed by automatic annotation (unreviewed entries).

Member: purine-nucleoside phosphorylase (EC 2.4.2.1). Genes: ENSPREG00000000955.1 (A0A3P9MVG1), ENSPREG00000002577.1 (A0A3P9N1W3)
  guanosine + phosphate = alpha-D-ribose 1-phosphate + guanine [RHEA:13233]
  inosine + phosphate = alpha-D-ribose 1-phosphate + hypoxanthine [RHEA:27646]
  2'-deoxyinosine + phosphate = 2-deoxy-alpha-D-ribose 1-phosphate + hypoxanthine [RHEA:27750]
  2'-deoxyguanosine + phosphate = 2-deoxy-alpha-D-ribose 1-phosphate + guanine [RHEA:27738]
Member: purine-nucleoside phosphorylase (EC 2.4.2.1). Genes: ENSPREG00000000811.1 (A0A3P9MV14), ENSPREG00000002577.1 (A0A3P9N254), ENSPREG00000014598.1 (A0A3P9PIA7), ENSPREG00000015874.1 (A0A3P9PNZ2)
  inosine + phosphate = alpha-D-ribose 1-phosphate + hypoxanthine [RHEA:27646]
  guanosine + phosphate = alpha-D-ribose 1-phosphate + guanine [RHEA:13233]
  2'-deoxyinosine + phosphate = 2-deoxy-alpha-D-ribose 1-phosphate + hypoxanthine [RHEA:27750]
  2'-deoxyguanosine + phosphate = 2-deoxy-alpha-D-ribose 1-phosphate + guanine [RHEA:27738]
